One subsystem of AGORA2 Tropheryma whipplei TW08 27, a genome-scale metabolic model of Tropheryma whipplei TW08 27, version 2.01: 4 reactions and 3 genes.

reaction | equation | compartment | EC | gene rule | PMID
ATP:branched-chain-fatty-acid 1-phosphotransferase | ATP + proton + Isobutyrate, 2-Methylpropanoate ⇌ 2-Methylpropanoyl phosphate + ADP | cytosol | - | TW_RS03920 [WP_011096662.1] | -
3-Oxopropanoate:NADP+ oxidoreductase (decarboxylating, CoA-acetylating) | Coenzyme A + 3-oxopropanoate + Nicotinamide adenine dinucleotide phosphate ⇌ proton + Malonyl-CoA + Nicotinamide adenine dinucleotide phosphate - reduced | cytosol | - | TW_RS03915 or TW_RS03915 [WP_011096661.1] | -
Malonyl CoA pyruvate carboxytransferase | Malonyl-CoA + Pyruvate ⇌ Acetyl-CoA + Oxaloacetate | cytosol | - | TW_RS03105 [WP_011096522.1] or TW_RS03105 | -
S 2 Methyl 3 oxopropanoyl CoA pyruvate carboxyltransferase | (S)-methylmalonyl-CoA(5-) + Pyruvate ⇌ Oxaloacetate + Propanoyl-CoA | cytosol | - | TW_RS03105 [WP_011096522.1] or TW_RS03105 | -

Subsystem: Propanoate metabolism